Adenosylcobalamin biosynthesis in Streptomyces populi

Class: Cofactor biosynthesis. Proteins placed by automatic annotation (unreviewed entries).

Sub-pathway: cob(II)yrinate a,c-diamide from precorrin-2 (aerobic route)
Step 9 of 10: hydrogenobyrinic acid a,c-diamide synthase (glutamine-hydrolyzing) (EC 6.3.5.9). Genes: cobB (CW362_11820, A0A2I0SSA0)
  hydrogenobyrinate + 2 L-glutamine + 2 ATP + 2 H2O = hydrogenobyrinate a,c-diamide + 2 L-glutamate + 2 ADP + 2 phosphate + 2 H(+) [RHEA:12544]

Sub-pathway: adenosylcobalamin from cob(II)yrinate a,c-diamide
Step 2 of 7: corrinoid adenosyltransferase (EC 2.5.1.17). Genes: CW362_20500 (A0A2I0SML9)
  2 cob(II)yrinate a,c diamide + reduced [electron-transfer flavoprotein] + 2 ATP = 2 adenosylcob(III)yrinate a,c-diamide + 2 triphosphate + oxidized [electron-transfer flavoprotein] + 3 H(+) [RHEA:11528]
  2 cob(II)alamin + reduced [electron-transfer flavoprotein] + 2 ATP = 2 adenosylcob(III)alamin + 2 triphosphate + oxidized [electron-transfer flavoprotein] + 3 H(+) [RHEA:28671]
Step 5 of 7: adenosylcobinamide-phosphate guanylyltransferase (EC 2.7.7.62); adenosylcobinamide kinase (EC 2.7.1.156). Genes: CW362_34040 (A0A2I0SFB4)
  adenosylcob(III)inamide phosphate + GTP + H(+) = adenosylcob(III)inamide-GDP + diphosphate [RHEA:22712]
  adenosylcob(III)inamide + GTP = adenosylcob(III)inamide phosphate + GDP + H(+) [RHEA:15765]
  adenosylcob(III)inamide + ATP = adenosylcob(III)inamide phosphate + ADP + H(+) [RHEA:15769]
Step 7 of 7: adenosylcobinamide-GDP ribazoletransferase (EC 2.7.8.26). Genes: cobS (CW362_34070, A0A2I0SFC5)
  alpha-ribazole + adenosylcob(III)inamide-GDP = adenosylcob(III)alamin + GMP + H(+) [RHEA:16049]
  alpha-ribazole 5'-phosphate + adenosylcob(III)inamide-GDP = adenosylcob(III)alamin 5'-phosphate + GMP + H(+) [RHEA:23560]

Not placed at a step:
Other members. Genes: cobD (CW362_11795, A0A2I0SS74), cobQ (CW362_11800, A0A2I0SS83), cobI (CW362_11825, A0A2I0SS91), cobJ (CW362_11845, A0A2I0SSA3), CW362_11840 (A0A2I0SSG2), cbiE (CW362_03555, A0A2I0SWQ5), CW362_02760 (A0A2I0SX92), CW362_02775 (A0A2I0SXD3)
